Methane metabolism - Pajaroellobacter abortibovis
KEGG pathway pabo00680
Organism: Pajaroellobacter abortibovis (Prokaryotes > Bacteria > Myxococcota > Pajaroellobacter)
The steps and any description are KEGG's general ones. This genome's genes are matched to them by orthology.
Class: Metabolism > Energy metabolism

Methane is metabolized principally by methanotrophs and methanogens in the global carbon cycle. Methanotrophs consume methane as the only source of carbon, while methanogens produce methane as a metabolic byproduct. Methylotrophs, which are microorganisms that can obtain energy for growth by oxidizing one-carbon compounds, such as methanol and methane, are situated between methanotrophs and methanogens. Methanogens can obtain energy for growth by converting a limited number of substrates to methane under anaerobic conditions. Three types of methanogenic pathways are known: CO2 to methane, methanol to methane, and acetate to methane. Methanogens use 2-mercaptoethanesulfonate (CoM; coenzyme M) as the terminal methyl carrier in methanogenesis and have four enzymes for CoM biosynthesis. Coenzyme B-Coenzyme M heterodisulfide reductase (Hdr), requiring for the final reaction steps of methanogenic pathway, is divided into two types: cytoplasmic HdrABC in most methanogens and membrane-bound HdrED in Methanosarcina species. In methanotrophs and methyltrophs methane is oxidized to form formaldehyde, which is at the diverging point for further oxidation to CO2 for energy source and assimilation for biosynthesis. There are three pathways that convert formaldehyde to C2 or C3 compounds: serine pathway, ribulose monophosphate pathway, and xylulose monophosphate pathway. The first two pathways are found in prokaryotes and the third is found in yeast. As a special case of methylotrophs, various amines can be used as carbon sources in trimethylamine metabolism.

Serine biosynthesis, glycerate-3P => serine (module M00020, partly present):
Step 1: 3-Phospho-D-glycerate => 3-Phosphonooxypyruvate. 3-Phospho-D-glycerate + NAD+ <=> 3-Phosphonooxypyruvate + NADH + H+ (R01513, EC 1.1.1.95). Catalysed by D-3-phosphoglycerate dehydrogenase / 2-oxoglutarate reductase: BCY86_01485.
Step 2: 3-Phosphonooxypyruvate => O-Phospho-L-serine. O-Phospho-L-serine + 2-Oxoglutarate <=> 3-Phosphonooxypyruvate + L-Glutamate (R04173, EC 2.6.1.52). Catalysed by phosphoserine aminotransferase: BCY86_05820.
Step 3: O-Phospho-L-serine => L-Serine. Reaction R00582. No gene is listed for this step.

Further reactions:
  Glycine => L-Serine. 5,10-Methylenetetrahydrofolate + Glycine + H2O <=> Tetrahydrofolate + L-Serine (R00945, EC 2.1.2.1). Catalysed by glycine hydroxymethyltransferase: glyA (BCY86_03535).
  2-Phospho-D-glycerate <=> Phosphoenolpyruvate. 2-Phospho-D-glycerate <=> Phosphoenolpyruvate + H2O (R00658, EC 4.2.1.11). Catalysed by enolase 1/2/3: BCY86_03215.
  Oxaloacetate => (S)-Malate. (S)-Malate + NAD+ <=> Oxaloacetate + NADH + H+ (R00342, EC 1.1.1.37). Catalysed by malate dehydrogenase: BCY86_05995.
  (2R)-3-Sulfolactate => 3-Sulfopyruvate. (2R)-3-Sulfolactate + NAD+ <=> 3-Sulfopyruvate + NADH + H+ (R07136, EC 1.1.1.37). Catalysed by malate dehydrogenase: BCY86_05995.
  Glycerone phosphate <=> D-Fructose 1,6-bisphosphate. D-Fructose 1,6-bisphosphate <=> Glycerone phosphate + D-Glyceraldehyde 3-phosphate (R01068, EC 4.1.2.13). Catalysed by fructose-bisphosphate aldolase, class I: BCY86_08490.
  D-Fructose 1,6-bisphosphate => D-Fructose 6-phosphate. D-Fructose 1,6-bisphosphate + H2O <=> D-Fructose 6-phosphate + Orthophosphate (R00762, EC 3.1.3.11). Catalysed by fructose-1,6-bisphosphatase I: BCY86_08485.
  L-Serine => 5,10-Methylenetetrahydromethanopterin. L-Serine + 5,6,7,8-Tetrahydromethanopterin <=> 5,10-Methylenetetrahydromethanopterin + Glycine + H2O (R09099, EC 2.1.2.1). Catalysed by glycine hydroxymethyltransferase: glyA.
  2-Phospho-D-glycerate <=> 3-Phospho-D-glycerate (R01518, EC 5.4.2.12). Catalysed by 2,3-bisphosphoglycerate-independent phosphoglycerate mutase: BCY86_08810.

Compounds on the reference map, across all species:
CO2; Pyruvate; Acetyl-CoA; Acetate; Oxaloacetate; Glycine; Glyoxylate; Formate; L-Serine; Formaldehyde; Phosphoenolpyruvate; L-Tyrosine; D-Fructose 6-phosphate; Tetrahydrofolate; Glycerone phosphate; D-Glyceraldehyde 3-phosphate; Methanol; 5,10-Methylenetetrahydrofolate; (S)-Malate; Hydroxypyruvate; Glycerone; 3-Phospho-D-glycerate; D-Ribulose 5-phosphate; Methylamine; Acetyl phosphate; D-Xylulose 5-phosphate; CO; D-Glycerate; 2-Oxoadipate; D-Fructose 1,6-bisphosphate; Tyramine; Dimethylamine; Trimethylamine; Sulfoacetaldehyde; 2-Phospho-D-glycerate; Methanofuran; Coenzyme F420; Formylmethanofuran; O-Phospho-L-serine; S-Formylglutathione; N-Methyl-L-glutamate; Reduced coenzyme F420; Trimethylamine N-oxide; 5,6,7,8-Tetrahydromethanopterin; 5-Formyl-5,6,7,8-tetrahydromethanopterin; Methane; 3-Phosphonooxypyruvate; Coenzyme M; 2-(Methylthio)ethanesulfonate; 5,10-Methenyltetrahydromethanopterin; L-Malyl-CoA; 5,10-Methylenetetrahydromethanopterin; 5-Methyl-5,6,7,8-tetrahydromethanopterin; Coenzyme B; 5-Amino-6-(1-D-ribitylamino)uracil; Coenzyme M 7-mercaptoheptanoylthreonine-phosphate heterodisulfide; 3-Sulfopyruvate; D-arabino-Hex-3-ulose 6-phosphate; (2R)-O-Phospho-3-sulfolactate; (2R)-3-Sulfolactate; S-(Hydroxymethyl)glutathione; (R)-(Homo)2-citrate; 2-Oxopimelate; 2-Oxosuberate; 7-Oxoheptanoic acid; 7-Mercaptoheptanoic acid; 7-Mercaptoheptanoylthreonine; (-)-threo-Iso(homo)2-citrate; (R)-(Homo)3-citrate; (-)-threo-Iso(homo)3-citrate; 5-Methyl-H4SPT; Tetrahydrosarcinapterin; Coenzyme F420-3; Coenzyme F420-1; Coenzyme F420-0; 7,8-Didemethyl-8-hydroxy-5-deazariboflavin; (2S)-Lactyl-2-diphospho-5'-guanosine; (2S)-2-Phospholactate; cis-(Homo)2-aconitate; cis-(Homo)3-aconitate; gamma-Glutamyltyramine; (5-Formylfuran-3-yl)methyl phosphate; [5-(Aminomethyl)furan-3-yl]methyl phosphate; [5-(Aminomethyl)furan-3-yl]methyl diphosphate; (4-{4-[2-(gamma-L-Glutamylamino)ethyl]phenoxymethyl}furan-2-yl)methanamine; 5-Amino-5-(4-hydroxybenzyl)-6-(D-ribitylimino)-5,6-dihydrouracil; Dehydro coenzyme F420-0; Enolpyruvoyl-2-diphospho-5'-guanosine

Related pathways:
  Glycolysis / Gluconeogenesis; Pentose phosphate pathway; Glycine, serine and threonine metabolism; Lysine biosynthesis; Glyoxylate and dicarboxylate metabolism; Other carbon fixation pathways; Riboflavin metabolism; Folate biosynthesis; Nitrogen metabolism
